Pathway: Styrene degradation - Luteibacter sp. E-22
KEGG pathway luz00643
Organism: Luteibacter sp. E-22 (Prokaryotes > Bacteria > other Gammaproteobacteria > Luteibacter)
Genes are placed on KEGG's reference pathway by orthology. The organism may not use every step.
Only part of this genome's gene assignments is listed here.
Class: Metabolism > Xenobiotics biodegradation and metabolism

Reactions:
  4-Maleylacetoacetate <=> 4-Fumarylacetoacetate (R03181, EC 5.2.1.2). Catalysed by maleylacetoacetate isomerase: maiA (ACN9M2_03810).
